A KEGG organism pathway
Organism: Pseudomonas antarctica (Prokaryotes > Bacteria > other Gammaproteobacteria > Pseudomonas)
Projected from a reference pathway through KEGG orthologs, so not all of it need apply to this organism.

## Reactions
  Homogentisate => 4-Maleylacetoacetate. Homogentisate + Oxygen <=> 4-Maleylacetoacetate (R02519, EC 1.13.11.5). Catalysed by homogentisate 1,2-dioxygenase: A7J50_1029.
  4-Maleylacetoacetate <=> 4-Fumarylacetoacetate (R03181, EC 5.2.1.2). Catalysed by maleylacetoacetate isomerase: A7J50_1031.
  4-Fumarylacetoacetate => Fumarate + Acetoacetate. Acetoacetate + Fumarate <=> 4-Fumarylacetoacetate + H2O (R01364, EC 3.7.1.2). Catalysed by fumarylacetoacetase: A7J50_1030.
  Acrylic acid => Propenoyl-CoA. Acetyl-CoA + Acrylic acid <=> Acetate + Propenoyl-CoA (R05509, EC 2.8.3.12). Catalysed by glutaconate CoA-transferase, subunit A: A7J50_1503; glutaconate CoA-transferase, subunit B: A7J50_1504.
  Acrylamide => Acrylic acid. Acrylic acid + Ammonia <=> Acrylamide + H2O (R05551, EC 3.5.1.4). Catalysed by amidase: A7J50_2728, A7J50_3160, A7J50_3281.
  Phenylacetaldehyde => Phenylacetic acid. Phenylacetaldehyde + NAD+ + H2O <=> Phenylacetic acid + NADH + H+ (R02536, EC 1.2.1.39). Catalysed by phenylacetaldehyde dehydrogenase: A7J50_3698.
  2-Phenylacetamide => Phenylacetic acid. 2-Phenylacetamide + H2O <=> Phenylacetic acid + Ammonia (R02540, EC 3.5.1.4). Catalysed by amidase: A7J50_2728, A7J50_3160, A7J50_3281.
  Phenylacetonitrile => Phenylacetic acid. Phenylacetonitrile + 2 H2O <=> Phenylacetic acid + Ammonia (R07855, EC 3.5.5.1). Catalysed by nitrilase: A7J50_3230.

The pathway described above: Styrene degradation - Pseudomonas antarctica
KEGG pathway panr00643
Class: Metabolism > Xenobiotics biodegradation and metabolism
